EMBL GEMs Treponema pallidum subsp pallidum str Sea 81 4: Glycerophospholipid metabolism
Organism: Treponema pallidum subsp pallidum str Sea 81 4
53 reactions and 7 genes.
The model file names no subsystems; reactions are grouped by the subsystem or pathway that their identifiers have in BiGG, VMH, KEGG or MetaCyc, so a group may be only a fragment of its pathway.

1. Acyl-(acyl carrier protein):phosphate acyltransferase (C14:0)
   H+ + Myristoyl-ACP (n-C14:0ACP) + Phosphate => Acyl carrier protein + Tetradecanoyl-phosphate (n-C14:0)  (cytosol)

2. Acyl-phosphate:glycerol-3-phosphate acyltransferase (C14:0)
   Glycerol 3-phosphate + Tetradecanoyl-phosphate (n-C14:0) => 1-tetradecanoyl-sn-glycerol 3-phosphate + H+ + Phosphate  (cytosol)

3. 1-tetradecanoyl-sn-glycerol 3-phosphate O-acyltransferase (n-C14:0), EC 2.3.1.51
   1-tetradecanoyl-sn-glycerol 3-phosphate + Myristoyl-ACP (n-C14:0ACP) => Acyl carrier protein + 1,2-ditetradecanoyl-sn-glycerol 3-phosphate  (cytosol)
   Genes: WP_014342391.1

4. CDP-diacylglycerol synthetase (n-C14:0), EC 2.7.7.41
   CTP + H+ + 1,2-ditetradecanoyl-sn-glycerol 3-phosphate => CDP-1,2-ditetradecanoylglycerol + Diphosphate  (cytosol)
   Genes: WP_010881884.1 or WP_025267596.1

5. Phosphatidylglycerol synthase (n-C14:0)
   CDP-1,2-ditetradecanoylglycerol + Glycerol 3-phosphate => CMP + H+ + Phosphatidylglycerophosphate (ditetradecanoyl, n-C14:0)  (cytosol)
   Genes: WP_010881705.1

6. Phosphatidylglycerol phosphate phosphatase (n-C14:0)
   H2O + Phosphatidylglycerophosphate (ditetradecanoyl, n-C14:0) => Phosphatidylglycerol (ditetradecanoyl, n-C14:0) + Phosphate  (cytosol)

7. Diacylglycerol kinase (n-C18:0)
   1,2-Diacyl-sn-glycerol (dioctadecanoyl, n-C18:0) + ATP => ADP + H+ + 1,2-dioctadecanoyl-sn-glycerol 3-phosphate  (cytosol)

8. CDP-diacylglycerol synthetase (n-C18:0), EC 2.7.7.41
   CTP + H+ + 1,2-dioctadecanoyl-sn-glycerol 3-phosphate => CDP-1,2-dioctadecanoylglycerol + Diphosphate  (cytosol)
   Genes: WP_010881884.1 or WP_025267596.1

9. CDP-Diacylglycerol pyrophostatase (n-C18:0), EC 3.6.1.26
   CDP-1,2-dioctadecanoylglycerol + H2O => CMP + 2 H+ + 1,2-dioctadecanoyl-sn-glycerol 3-phosphate  (cytosol)

10. Phosphatidylglycerol synthase (n-C18:0), EC 2.7.8.5
   CDP-1,2-dioctadecanoylglycerol + Glycerol 3-phosphate => CMP + H+ + Phosphatidylglycerophosphate (dioctadecanoyl, n-C18:0)  (cytosol)
   Genes: WP_010881705.1

11. Phosphatidylglycerol phosphate phosphatase (n-C18:0), EC 3.1.3.27
   H2O + Phosphatidylglycerophosphate (dioctadecanoyl, n-C18:0) => Phosphatidylglycerol (dioctadecanoyl, n-C18:0) + Phosphate  (cytosol)

12. Glycerophosphodiester phosphodiesterase (Glycerophosphocholine), EC 3.1.4.46
   Sn-Glycero-3-phosphocholine + H2O => Choline + Glycerol 3-phosphate + H+  (cytosol)
   Genes: WP_010881706.1

13. Glycerol-3-phosphate acyltransferase (C12:0), EC 2.3.1.15
   Dodecanoyl-ACP (n-C12:0ACP) + Glycerol 3-phosphate => 1-dodecanoyl-sn-glycerol 3-phosphate + Acyl carrier protein  (cytosol)

14. 1-tetradecanoyl-sn-glycerol 3-phosphate O-acyltransferase (n-C12:0), EC 2.3.1.51
   1-dodecanoyl-sn-glycerol 3-phosphate + Dodecanoyl-ACP (n-C12:0ACP) => Acyl carrier protein + 1,2-didodecanoyl-sn-glycerol 3-phosphate  (cytosol)
   Genes: WP_014342391.1

15. CDP-diacylglycerol synthetase (n-C12:0), EC 2.7.7.41
   CTP + H+ + 1,2-didodecanoyl-sn-glycerol 3-phosphate => CDP-1,2-didodecanoylglycerol + Diphosphate  (cytosol)
   Genes: WP_010881884.1 or WP_025267596.1

16. Phosphatidylglycerol synthase (n-C12:0), EC 2.7.8.5
   CDP-1,2-didodecanoylglycerol + Glycerol 3-phosphate => CMP + H+ + Phosphatidylglycerophosphate (didodecanoyl, n-C12:0)  (cytosol)
   Genes: WP_010881705.1

17. Phosphatidylglycerol phosphate phosphatase (n-C14:0), EC 3.1.3.27
   H2O + Phosphatidylglycerophosphate (didodecanoyl, n-C12:0) => Phosphatidylglycerol (didodecanoyl, n-C12:0) + Phosphate  (cytosol)

18. Glycerol-3-phosphate acyltransferase (C16:0), EC 2.3.1.15
   Glycerol 3-phosphate + Palmitoyl-ACP (n-C16:0ACP) => 1-hexadecanoyl-sn-glycerol 3-phosphate + Acyl carrier protein  (cytosol)

19. 1-hexadecanoyl-sn-glycerol 3-phosphate O-acyltransferase (n-C16:0), EC 2.3.1.51
   1-hexadecanoyl-sn-glycerol 3-phosphate + Palmitoyl-ACP (n-C16:0ACP) => Acyl carrier protein + 1,2-dihexadecanoyl-sn-glycerol 3-phosphate  (cytosol)
   Genes: WP_014342391.1

20. CDP-diacylglycerol synthetase (n-C16:0), EC 2.7.7.41
   CTP + H+ + 1,2-dihexadecanoyl-sn-glycerol 3-phosphate => CDP-1,2-dihexadecanoylglycerol + Diphosphate  (cytosol)
   Genes: WP_010881884.1 or WP_025267596.1

21. Phosphatidylglycerol synthase (n-C16:0), EC 2.7.8.5
   CDP-1,2-dihexadecanoylglycerol + Glycerol 3-phosphate => CMP + H+ + Phosphatidylglycerophosphate (dihexadecanoyl, n-C16:0)  (cytosol)
   Genes: WP_010881705.1 or WP_010882175.1

22. Phosphatidylglycerol phosphate phosphatase (n-C16:0), EC 3.1.3.27
   H2O + Phosphatidylglycerophosphate (dihexadecanoyl, n-C16:0) => Phosphatidylglycerol (dihexadecanoyl, n-C16:0) + Phosphate  (cytosol)

23. Glycerol-3-phosphate acyltransferase (C16:1), EC 2.3.1.15
   Glycerol 3-phosphate + Cis-hexadec-9-enoyl-[acyl-carrier protein] (n-C16:1) => 1-hexadec-9-enoyl-sn-glycerol 3-phosphate + Acyl carrier protein  (cytosol)

24. 1-hexadec-7-enoyl-sn-glycerol 3-phosphate O-acyltransferase (n-C16:1), EC 2.3.1.51
   1-hexadec-9-enoyl-sn-glycerol 3-phosphate + Cis-hexadec-9-enoyl-[acyl-carrier protein] (n-C16:1) => Acyl carrier protein + 1,2-dihexadec-9-enoyl-sn-glycerol 3-phosphate  (cytosol)
   Genes: WP_014342391.1

25. CDP-diacylglycerol synthetase (n-C16:1), EC 2.7.7.41
   CTP + H+ + 1,2-dihexadec-9-enoyl-sn-glycerol 3-phosphate => CDP-1,2-dihexadec-9-enoylglycerol + Diphosphate  (cytosol)
   Genes: WP_010881884.1 or WP_025267596.1

26. Phosphatidylglycerol synthase (n-C16:1), EC 2.7.8.5
   CDP-1,2-dihexadec-9-enoylglycerol + Glycerol 3-phosphate => CMP + H+ + Phosphatidylglycerophosphate (dihexadec-9-enoyl, n-C16:1)  (cytosol)
   Genes: WP_010881705.1

27. Phosphatidylglycerol phosphate phosphatase (n-C16:1), EC 3.1.3.27
   H2O + Phosphatidylglycerophosphate (dihexadec-9-enoyl, n-C16:1) => Phosphatidylglycerol (dihexadec-9-enoyl, n-C16:1) + Phosphate  (cytosol)

28. Glycerol-3-phosphate acyltransferase (C18:1), EC 2.3.1.15
   Glycerol 3-phosphate + Cis-octadec-11-enoyl-[acyl-carrier protein] (n-C18:1) => 1-octadec-11-enoyl-sn-glycerol 3-phosphate + Acyl carrier protein  (cytosol)

29. 1-octadec-7-enoyl-sn-glycerol 3-phosphate O-acyltransferase (n-C18:1), EC 2.3.1.51
   1-octadec-11-enoyl-sn-glycerol 3-phosphate + Cis-octadec-11-enoyl-[acyl-carrier protein] (n-C18:1) => Acyl carrier protein + 1,2-dioctadec-11-enoyl-sn-glycerol 3-phosphate  (cytosol)
   Genes: WP_014342391.1

30. Glycerol-3-phosphate dehydrogenase (NAD), EC 1.1.1.94
   Glycerol 3-phosphate + NAD+ <=> Dihydroxyacetone phosphate + H+ + NADH  (cytosol)
   Genes: WP_010882453.1

31. Glycerophosphodiester phosphodiesterase (Glycerophosphocholine), EC 3.1.4.46
   Sn-Glycero-3-phosphocholine + H2O => Choline + Glycerol 3-phosphate + H+  (periplasm)
   Genes: WP_010881706.1

32. Glycerophosphodiester phosphodiesterase (Glycerophosphoethanolamine), EC 3.1.4.46
   Sn-Glycero-3-phosphoethanolamine + H2O => Ethanolamine + Glycerol 3-phosphate + H+  (cytosol)
   Genes: WP_010881706.1

33. Glycerophosphodiester phosphodiesterase (Glycerophosphoethanolamine), EC 3.1.4.46
   Sn-Glycero-3-phosphoethanolamine + H2O => Ethanolamine + Glycerol 3-phosphate + H+  (periplasm)
   Genes: WP_010881706.1

34. Glycerophosphodiester phosphodiesterase (Glycerophosphoserine), EC 3.1.4.46
   Glycerophosphoserine + H2O => Glycerol 3-phosphate + H+ + L-Serine  (cytosol)
   Genes: WP_010881706.1

35. Glycerophosphodiester phosphodiesterase (Glycerophosphoserine), EC 3.1.4.46
   Glycerophosphoserine + H2O => Glycerol 3-phosphate + H+ + L-Serine  (periplasm)
   Genes: WP_010881706.1

36. Glycerophosphodiester phosphodiesterase (Glycerophosphoinositol), EC 3.1.4.44
   Sn-Glycero-3-phospho-1-inositol + H2O => Glycerol 3-phosphate + H+ + Myo-Inositol  (cytosol)
   Genes: WP_010881706.1

37. Glycerophosphodiester phosphodiesterase (Glycerophosphoinositol), EC 3.1.4.44
   Sn-Glycero-3-phospho-1-inositol + H2O => Glycerol 3-phosphate + H+ + Myo-Inositol  (periplasm)
   Genes: WP_010881706.1

38. Lysophospholipase L2 (2-acylglycerophosphoglycerol, n-C12:0)
   2-Acyl-sn-glycero-3-phosphoglycerol (n-C12:0) + H2O => Dodecanoate (n-C12:0) + Glycerophosphoglycerol + H+  (cytosol)

39. Glycerophosphodiester phosphodiesterase (Glycerophosphoglycerol), EC 3.1.4.46
   Glycerophosphoglycerol + H2O => Glycerol + Glycerol 3-phosphate + H+  (cytosol)
   Genes: WP_010881706.1

40. Lysophospholipase L2 (2-acylglycerophosphoglycerol, n-C14:0)
   2-Acyl-sn-glycero-3-phosphoglycerol (n-C14:0) + H2O => Glycerophosphoglycerol + H+ + Tetradecanoate (n-C14:0)  (cytosol)

41. Lysophospholipase L2 (2-acylglycerophosphoglycerol, n-C16:1)
   2-Acyl-sn-glycero-3-phosphoglycerol (n-C16:1) + H2O => Glycerophosphoglycerol + H+ + Hexadecenoate (n-C16:1)  (cytosol)

42. Phospholipase A1 (phosphatidylglycerol, n-C12:0) (periplasm)
   H2O + Phosphatidylglycerol (didodecanoyl, n-C12:0) => 2-Acyl-sn-glycero-3-phosphoglycerol (n-C12:0) + Dodecanoate (n-C12:0) + H+  (periplasm)

43. Phospholipase A1 (phosphatidylglycerol, n-C14:0) (periplasm)
   H2O + Phosphatidylglycerol (ditetradecanoyl, n-C14:0) => 2-Acyl-sn-glycero-3-phosphoglycerol (n-C14:0) + H+ + Tetradecanoate (n-C14:0)  (periplasm)

44. Phospholipase A1 (phosphatidylglycerol, n-C16:1) (periplasm)
   H2O + Phosphatidylglycerol (dihexadec-9-enoyl, n-C16:1) => 2-Acyl-sn-glycero-3-phosphoglycerol (n-C16:1) + H+ + Hexadecenoate (n-C16:1)  (periplasm)

45. Phospholipase A2 (phosphatidate, n-C18:1) (periplasm)
   H2O + 1,2-dioctadec-11-enoyl-sn-glycerol 3-phosphate => 1-octadec-11-enoyl-sn-glycerol 3-phosphate + H+ + Octadecenoate (n-C18:1)  (periplasm)

46. Lysophospholipase L1 (2-acylglycerophosphotidate, n-C18:1) (periplasm)
   1-octadec-11-enoyl-sn-glycerol 3-phosphate + H2O => Glycerol 3-phosphate + H+ + Octadecenoate (n-C18:1)  (periplasm)

47. Phospholipase A2 (phosphatidylglycerol, n-C16:0) (periplasm)
   H2O + Phosphatidylglycerol (dihexadecanoyl, n-C16:0) => 1-Acyl-sn-glycero-3-phosphoglycerol (n-C16:0) + H+ + Hexadecanoate (n-C16:0)  (periplasm)

48. Lysophospholipase L1 (2-acylglycerophosphoglycerol, n-C16:0) (periplasm)
   1-Acyl-sn-glycero-3-phosphoglycerol (n-C16:0) + H2O => Glycerophosphoglycerol + H+ + Hexadecanoate (n-C16:0)  (periplasm)

49. Glycerophosphodiester phosphodiesterase (Glycerophosphoglycerol), EC 3.1.4.46
   Glycerophosphoglycerol + H2O => Glycerol + Glycerol 3-phosphate + H+  (periplasm)
   Genes: WP_010881706.1

50. Cardiolipin synthase (periplasmic, n-C18:0)
   2 Phosphatidylglycerol (dioctadecanoyl, n-C18:0) <=> Cardiolipin (tetraoctadecanoyl, n-C18:0) + Glycerol  (periplasm)

51. Cardiolipin hydrolase (periplasm, n-C18:0)
   Cardiolipin (tetraoctadecanoyl, n-C18:0) + H2O => H+ + 1,2-dioctadecanoyl-sn-glycerol 3-phosphate + Phosphatidylglycerol (dioctadecanoyl, n-C18:0)  (periplasm)

52. Phosphatidate phosphatase (periplasmic, n-C18:0)
   H2O + 1,2-dioctadecanoyl-sn-glycerol 3-phosphate => 1,2-Diacyl-sn-glycerol (dioctadecanoyl, n-C18:0) + Phosphate  (periplasm)

53. Sulfite reductase
   5 H+ + 3 NADH + Sulfite => 3 H2O + Hydrogen sulfide + 3 NAD+  (cytosol)